Glutathione metabolism - Vagococcus lutrae
KEGG pathway vlu00480
Organism: Vagococcus lutrae (Prokaryotes > Bacteria > Bacilli > Vagococcus)
Derived from the reference map by orthology, which does not show that the pathway is active here.
Only part of this genome's gene assignments is listed here.
Class: Metabolism > Metabolism of other amino acids

[Reactions]
  L-Glutamate => gamma-L-Glutamyl-L-cysteine. ATP + L-Glutamate + L-Cysteine <=> ADP + Orthophosphate + gamma-L-Glutamyl-L-cysteine (R00894, EC 6.3.2.2). Catalysed by glutamate---cysteine ligase / glutathione synthase: gshAB (M2919_03570).
  gamma-L-Glutamyl-L-cysteine => Glutathione. ATP + gamma-L-Glutamyl-L-cysteine + Glycine <=> ADP + Orthophosphate + Glutathione (R00497, EC 6.3.2.3). Catalysed by glutamate---cysteine ligase / glutathione synthase: gshAB.
  NADPH + Glutathione disulfide => NADP+ + Glutathione. 2 Glutathione + NADP+ <=> Glutathione disulfide + NADPH + H+ (R00115, EC 1.8.1.7). Catalysed by glutathione reductase (NADPH): gor (M2919_06360).
  NADP+ => NADPH. 6-Phospho-D-gluconate + NADP+ <=> D-Ribulose 5-phosphate + CO2 + NADPH + H+ (R01528, EC 1.1.1.44). Catalysed by 6-phosphogluconate dehydrogenase: gndA (M2919_00625), gnd (M2919_05085).
  NADP+ => NADPH. beta-D-Glucose 6-phosphate + NADP+ <=> D-Glucono-1,5-lactone 6-phosphate + NADPH + H+ (R02736, EC 1.1.1.363, 1.1.1.49). Catalysed by glucose-6-phosphate 1-dehydrogenase: zwf (M2919_05160).
